A KEGG organism pathway
Organism: Mauremys reevesii (Reeves's turtle) (Eukaryotes > Animals > Reptiles > Testudines)
The steps and any description are KEGG's general ones. This genome's genes are matched to them by orthology.

Reaction sequence 1:
(1) AMP => IMP. AMP + H2O <=> IMP + Ammonia (R00181, EC 3.5.4.6). Catalysed by AMP deaminase: AMPD1 (120402782), AMPD3 (120403868), AMPD2 (120404273).
(2) IMP => Inosine. IMP + H2O <=> Inosine + Orthophosphate (R01126, EC 3.1.3.5). Catalysed by 5'-nucleotidase: NT5C (120383379), NT5M (120373860), LOC120405363 (120405363), NT5C1A (120389151), LOC120408137 (120408137), NT5C2 (120369549), LOC120400685 (120400685), LOC120399064 (120399064); 5'-nucleotidase: NT5E (120402136).
(3) From the substrate of step 1: AMP => Adenosine. AMP + H2O <=> Adenosine + Orthophosphate (R00183, EC 3.1.3.5). Catalysed by 5'-nucleotidase: NT5C, NT5M, LOC120405363, NT5C1A, LOC120408137, NT5C2, LOC120400685, LOC120399064; 5'-nucleotidase: NT5E.
(4) Adenosine => Inosine. Adenosine + H2O <=> Inosine + Ammonia (R01560, EC 3.5.4.4). Catalysed by adenosine deaminase: 120380750, 120380751; purine-nucleoside/S-methyl-5'-thioadenosine phosphorylase / adenosine deaminase: LACC1 (120396121); adenosine deaminase CECR1: ADA2 (120388435).
(5) Inosine <=> Hypoxanthine. Inosine + Orthophosphate <=> Hypoxanthine + alpha-D-Ribose 1-phosphate (R01863, EC 2.4.2.1). Catalysed by purine-nucleoside phosphorylase: PNP (120381318); purine-nucleoside/S-methyl-5'-thioadenosine phosphorylase / adenosine deaminase: LACC1.
(6) Hypoxanthine => Xanthine. Hypoxanthine + NAD+ + H2O <=> Xanthine + NADH + H+ (R01768, EC 1.17.1.4). Catalysed by xanthine dehydrogenase/oxidase: XDH (120400858). Alternatively: Hypoxanthine + Oxygen + H2O <=> Xanthine + Hydrogen peroxide (R01769, EC 1.17.3.2). Catalysed by xanthine dehydrogenase/oxidase: XDH.
(7) Xanthine => Urate. Xanthine + NAD+ + H2O <=> Urate + NADH + H+ (R02103, EC 1.17.1.4). Catalysed by xanthine dehydrogenase/oxidase: XDH. Alternatively: Xanthine + H2O + Oxygen <=> Urate + Hydrogen peroxide (R02107, EC 1.17.3.2). Catalysed by xanthine dehydrogenase/oxidase: XDH.

Reaction sequence 2:
(1) IMP => N6-(1,2-Dicarboxyethyl)-AMP. GTP + IMP + L-Aspartate <=> GDP + Orthophosphate + N6-(1,2-Dicarboxyethyl)-AMP (R01135, EC 6.3.4.4). Catalysed by adenylosuccinate synthase: LOC120402197 (120402197), ADSS2 (120400589), LOC120409331 (120409331).
(2) N6-(1,2-Dicarboxyethyl)-AMP => AMP. N6-(1,2-Dicarboxyethyl)-AMP <=> Fumarate + AMP (R01083, EC 4.3.2.2). Catalysed by adenylosuccinate lyase: ADSL (120372343).
(3) AMP <=> ADP. ATP + AMP <=> 2 ADP (R00127, EC 2.7.4.3). Catalysed by adenylate kinase: AK5 (120370813), AK7 (120403293), AK1 (120386726), AK8 (120386809), 120379411, AK2 (120389317), AK4 (120369643), 120391012; adenylate kinase: AK6 (120408332); adenylate/nucleoside-diphosphate kinase: AK9 (120400510). Alternatively: Nucleoside triphosphate + AMP <=> NDP + ADP (R00333, EC 2.7.4.10). Catalysed by nucleoside-triphosphate--adenylate kinase: AK3 (120407693).
(4) ADP <=> ATP. ATP + NDP <=> ADP + Nucleoside triphosphate (R00331, EC 2.7.4.6). Catalysed by nucleoside-diphosphate kinase: 120383351, NME1 (120383352), NME4 (120373172), NME6 (120395700), NME3 (120374109), NME7 (120399313); adenylate/nucleoside-diphosphate kinase: AK9.

Reaction sequence 3:
(1) IMP => Xanthosine 5'-phosphate. IMP + NAD+ + H2O <=> Xanthosine 5'-phosphate + NADH + H+ (R01130, EC 1.1.1.205). Catalysed by IMP dehydrogenase: 120394855, IMPDH1 (120395658), IMPDH2 (120409206).
(2) Xanthosine 5'-phosphate => GMP. ATP + Xanthosine 5'-phosphate + Ammonia <=> AMP + Diphosphate + GMP (R01230, EC 6.3.5.2). Catalysed by GMP synthase (glutamine-hydrolysing): GMPS (120371550). Alternatively: ATP + Xanthosine 5'-phosphate + L-Glutamine + H2O <=> AMP + Diphosphate + GMP + L-Glutamate (R01231, EC 6.3.5.2). Catalysed by GMP synthase (glutamine-hydrolysing): GMPS.
(3) GMP <=> GDP. ATP + GMP <=> ADP + GDP (R00332, EC 2.7.4.8). Catalysed by guanylate kinase: GUK1 (120398039).
(4) GDP <=> GTP. ATP + GDP <=> ADP + GTP (R00330, EC 2.7.4.6). Catalysed by nucleoside-diphosphate kinase: 120383351, NME1, NME4, NME6, NME3, NME7; adenylate/nucleoside-diphosphate kinase: AK9.

Reaction sequence 4:
(1) GMP => Guanosine. GMP + H2O <=> Guanosine + Orthophosphate (R01227, EC 3.1.3.5). Catalysed by 5'-nucleotidase: NT5C, NT5M, LOC120405363, NT5C1A, LOC120408137, NT5C2, LOC120400685, LOC120399064; 5'-nucleotidase: NT5E.
(2) Guanosine <=> Guanine. Guanosine + Orthophosphate <=> Guanine + alpha-D-Ribose 1-phosphate (R02147, EC 2.4.2.1). Catalysed by purine-nucleoside phosphorylase: PNP; purine-nucleoside/S-methyl-5'-thioadenosine phosphorylase / adenosine deaminase: LACC1.
(3) Guanine => Xanthine. Guanine + H2O <=> Xanthine + Ammonia (R01676, EC 3.5.4.3). Catalysed by guanine deaminase: GDA (120407759).
(4) Xanthine => Urate. Reaction R02103 (XDH), as in step 7 of reaction sequence 1. Alternatively: Reaction R02107 (XDH), as in step 7 of reaction sequence 1.

Reaction sequence 5:
(1) ADP => dADP. dADP + Thioredoxin disulfide + H2O <=> Thioredoxin + ADP (R02017, EC 1.17.4.1). Catalysed by ribonucleoside-diphosphate reductase subunit M1: RRM1 (120395561); ribonucleoside-diphosphate reductase subunit M2: RRM2B (120398588), RRM2 (120399984).
(2) dADP <=> dATP. ATP + dADP <=> ADP + dATP (R01137, EC 2.7.4.6). Catalysed by nucleoside-diphosphate kinase: 120383351, NME1, NME4, NME6, NME3, NME7; adenylate/nucleoside-diphosphate kinase: AK9.
(3) New starting compound: GDP => dGDP. dGDP + Thioredoxin disulfide + H2O <=> GDP + Thioredoxin (R02019, EC 1.17.4.1). Catalysed by ribonucleoside-diphosphate reductase subunit M1: RRM1; ribonucleoside-diphosphate reductase subunit M2: RRM2B, RRM2.
(4) dGDP <=> dGTP. ATP + dGDP <=> ADP + dGTP (R01857, EC 2.7.4.6). Catalysed by nucleoside-diphosphate kinase: 120383351, NME1, NME4, NME6, NME3, NME7; adenylate/nucleoside-diphosphate kinase: AK9.
(5) New starting compound: CDP => dCDP. dCDP + Thioredoxin disulfide + H2O <=> Thioredoxin + CDP (R02024, EC 1.17.4.1). Catalysed by ribonucleoside-diphosphate reductase subunit M1: RRM1; ribonucleoside-diphosphate reductase subunit M2: RRM2B, RRM2.
(6) dCDP => dCTP. ATP + dCDP <=> ADP + dCTP (R02326, EC 2.7.4.6). Catalysed by nucleoside-diphosphate kinase: 120383351, NME1, NME4, NME6, NME3, NME7; adenylate/nucleoside-diphosphate kinase: AK9.
(7) New starting compound: UDP => dUDP. dUDP + Thioredoxin disulfide + H2O <=> Thioredoxin + UDP (R02018, EC 1.17.4.1). Catalysed by ribonucleoside-diphosphate reductase subunit M1: RRM1; ribonucleoside-diphosphate reductase subunit M2: RRM2B, RRM2.
(8) dUDP => dUTP. ATP + dUDP <=> ADP + dUTP (R02331, EC 2.7.4.6). Catalysed by nucleoside-diphosphate kinase: 120383351, NME1, NME4, NME6, NME3, NME7; adenylate/nucleoside-diphosphate kinase: AK9.

Reaction sequence 6 (genes listed for only part of it):
(1) 5-Phospho-alpha-D-ribose 1-diphosphate + L-Glutamine => 5-Phosphoribosylamine. 5-Phosphoribosylamine + Diphosphate + L-Glutamate <=> L-Glutamine + 5-Phospho-alpha-D-ribose 1-diphosphate + H2O (R01072, EC 2.4.2.14). Catalysed by amidophosphoribosyltransferase: PPAT (120405756).
(2) 5-Phosphoribosylamine => 5'-Phosphoribosylglycinamide. ATP + 5-Phosphoribosylamine + Glycine <=> ADP + Orthophosphate + 5'-Phosphoribosylglycinamide (R04144, EC 6.3.4.13). Catalysed by phosphoribosylamine--glycine ligase / phosphoribosylglycinamide formyltransferase / phosphoribosylformylglycinamidine cyclo-ligase: GART (120371872), LOC120388475 (120388475).
(3) 5'-Phosphoribosylglycinamide => 5'-Phosphoribosyl-N-formylglycinamide. 10-Formyltetrahydrofolate + 5'-Phosphoribosylglycinamide <=> Tetrahydrofolate + 5'-Phosphoribosyl-N-formylglycinamide (R04325, EC 2.1.2.2). Catalysed by phosphoribosylamine--glycine ligase / phosphoribosylglycinamide formyltransferase / phosphoribosylformylglycinamidine cyclo-ligase: GART, LOC120388475.
(4) 5'-Phosphoribosyl-N-formylglycinamide => 2-(Formamido)-N1-(5'-phosphoribosyl)acetamidine. ATP + 5'-Phosphoribosyl-N-formylglycinamide + L-Glutamine + H2O <=> ADP + Orthophosphate + 2-(Formamido)-N1-(5'-phosphoribosyl)acetamidine + L-Glutamate (R04463, EC 6.3.5.3). Catalysed by phosphoribosylformylglycinamidine synthase: PFAS (120381394).
(5) 2-(Formamido)-N1-(5'-phosphoribosyl)acetamidine => Aminoimidazole ribotide. ATP + 2-(Formamido)-N1-(5'-phosphoribosyl)acetamidine <=> ADP + Orthophosphate + Aminoimidazole ribotide (R04208, EC 6.3.3.1). Catalysed by phosphoribosylamine--glycine ligase / phosphoribosylglycinamide formyltransferase / phosphoribosylformylglycinamidine cyclo-ligase: GART, LOC120388475.
(6) Aminoimidazole ribotide => 5-Carboxyamino-1-(5-phospho-D-ribosyl)imidazole. Reaction R07404. No gene is listed for this step.
(7) 5-Carboxyamino-1-(5-phospho-D-ribosyl)imidazole <=> 1-(5-Phospho-D-ribosyl)-5-amino-4-imidazolecarboxylate. Reaction R07405. No gene is listed for this step.
(8) 1-(5-Phospho-D-ribosyl)-5-amino-4-imidazolecarboxylate <=> 1-(5'-Phosphoribosyl)-5-amino-4-(N-succinocarboxamide)-imidazole. Reaction R04591. No gene is listed for this step.
(9) 1-(5'-Phosphoribosyl)-5-amino-4-(N-succinocarboxamide)-imidazole <=> 1-(5'-Phosphoribosyl)-5-amino-4-imidazolecarboxamide. 1-(5'-Phosphoribosyl)-5-amino-4-(N-succinocarboxamide)-imidazole <=> Fumarate + 1-(5'-Phosphoribosyl)-5-amino-4-imidazolecarboxamide (R04559, EC 4.3.2.2). Catalysed by adenylosuccinate lyase: ADSL.
(10) 1-(5'-Phosphoribosyl)-5-amino-4-imidazolecarboxamide => 1-(5'-Phosphoribosyl)-5-formamido-4-imidazolecarboxamide. 10-Formyltetrahydrofolate + 1-(5'-Phosphoribosyl)-5-amino-4-imidazolecarboxamide <=> Tetrahydrofolate + 1-(5'-Phosphoribosyl)-5-formamido-4-imidazolecarboxamide (R04560, EC 2.1.2.3). Catalysed by phosphoribosylaminoimidazolecarboxamide formyltransferase / IMP cyclohydrolase: ATIC (120374663).
(11) 1-(5'-Phosphoribosyl)-5-formamido-4-imidazolecarboxamide <=> IMP. IMP + H2O <=> 1-(5'-Phosphoribosyl)-5-formamido-4-imidazolecarboxamide (R01127, EC 3.5.4.10). Catalysed by phosphoribosylaminoimidazolecarboxamide formyltransferase / IMP cyclohydrolase: ATIC.

Reaction sequence 7 (genes listed for only part of it):
(1) Xanthine => Urate. Reaction R02103 (XDH), as in step 7 of reaction sequence 1. Alternatively: Reaction R02107 (XDH), as in step 7 of reaction sequence 1.
(2) Urate => 5-Hydroxyisourate. Urate + Oxygen + H2O <=> 5-Hydroxyisourate + Hydrogen peroxide (R02106, EC 1.7.3.3). Catalysed by urate oxidase: 120370462, 120370465.
(3) 5-Hydroxyisourate => 5-Hydroxy-2-oxo-4-ureido-2,5-dihydro-1H-imidazole-5-carboxylate. Reaction R06601. No gene is listed for this step.
(4) 5-Hydroxy-2-oxo-4-ureido-2,5-dihydro-1H-imidazole-5-carboxylate => (S)-Allantoin. Reaction R06604. No gene is listed for this step.
(5) (S)-Allantoin <=> Allantoate. (S)-Allantoin + H2O <=> Allantoate (R02425, EC 3.5.2.5). Catalysed by allantoinase: 120372609.
(6) Allantoate <=> Urea. Allantoate + H2O <=> (S)-Ureidoglycolate + Urea (R02422, EC 3.5.3.4). Catalysed by allantoicase: ALLC (120401261).

Further reactions:
- D-Ribose 5-phosphate => 5-Phospho-alpha-D-ribose 1-diphosphate. ATP + D-Ribose 5-phosphate <=> AMP + 5-Phospho-alpha-D-ribose 1-diphosphate (R01049, EC 2.7.6.1). Catalysed by ribose-phosphate pyrophosphokinase: PRPS1 (120371535), PRPS2 (120384698).
- 1-(5'-Phosphoribosyl)-5-amino-4-imidazolecarboxamide <=> 5-Amino-4-imidazolecarboxyamide. 1-(5'-Phosphoribosyl)-5-amino-4-imidazolecarboxamide + Diphosphate <=> 5-Amino-4-imidazolecarboxyamide + 5-Phospho-alpha-D-ribose 1-diphosphate (R04378, EC 2.4.2.7). Catalysed by adenine phosphoribosyltransferase: APRT (120384172).
- Hypoxanthine => IMP. IMP + Diphosphate <=> Hypoxanthine + 5-Phospho-alpha-D-ribose 1-diphosphate (R01132, EC 2.4.2.8). Catalysed by hypoxanthine phosphoribosyltransferase: HPRT1 (120371813).
- Adenine <=> Deoxyadenosine. Deoxyadenosine + Orthophosphate <=> Adenine + 2-Deoxy-D-ribose 1-phosphate (R02557, EC 2.4.2.1). Catalysed by purine-nucleoside phosphorylase: PNP.
- Deoxyadenosine => dAMP. ATP + Deoxyadenosine <=> ADP + dAMP (R02089, EC 2.7.1.76). Catalysed by deoxycitidine/deoxyadenosine/deoxyguanosine kinase: DCK (120405638).
- dAMP <=> dADP. ATP + dAMP <=> ADP + dADP (R01547, EC 2.7.4.3). Catalysed by adenylate kinase: AK5, AK7, AK1, AK8, 120379411, AK2, AK4, 120391012; adenylate kinase: AK6; adenylate/nucleoside-diphosphate kinase: AK9.
- dAMP <=> Deoxyadenosine. dAMP + H2O <=> Deoxyadenosine + Orthophosphate (R02088, EC 3.1.3.5, 3.1.3.89). Catalysed by 5'-nucleotidase: NT5C, NT5M, LOC120405363, NT5C1A, LOC120408137, NT5C2, LOC120400685, LOC120399064; 5'-deoxynucleotidase: HDDC2 (120401571); 5'-nucleotidase: NT5E.
- Deoxyadenosine => Deoxyinosine. Deoxyadenosine + H2O <=> Deoxyinosine + Ammonia (R02556, EC 3.5.4.4). Catalysed by adenosine deaminase: 120380750, 120380751; adenosine deaminase CECR1: ADA2.
- Deoxyinosine <=> Hypoxanthine. Deoxyinosine + Orthophosphate <=> Hypoxanthine + 2-Deoxy-D-ribose 1-phosphate (R02748, EC 2.4.2.1). Catalysed by purine-nucleoside phosphorylase: PNP.
- Adenine => 8-Hydroxyadenine. Adenine + NAD+ + H2O <=> 8-Hydroxyadenine + NADH + H+ (R12987, EC 1.17.1.4). Catalysed by xanthine dehydrogenase/oxidase: XDH.
- 8-Hydroxyadenine => 2,8-Dihydroxyadenine. 8-Hydroxyadenine + NAD+ + H2O <=> 2,8-Dihydroxyadenine + NADH + H+ (R12988, EC 1.17.1.4). Catalysed by xanthine dehydrogenase/oxidase: XDH.
- 8-Hydroxyadenine => 2,8-Dihydroxyadenine. 8-Hydroxyadenine + H2O + Oxygen <=> 2,8-Dihydroxyadenine + Hydrogen peroxide (R12990, EC 1.17.3.2). Catalysed by xanthine dehydrogenase/oxidase: XDH.
- Adenine => 8-Hydroxyadenine. Adenine + H2O + Oxygen <=> 8-Hydroxyadenine + Hydrogen peroxide (R12989, EC 1.17.3.2). Catalysed by xanthine dehydrogenase/oxidase: XDH.
- AMP <=> Adenine. AMP + Diphosphate <=> Adenine + 5-Phospho-alpha-D-ribose 1-diphosphate (R00190, EC 2.4.2.7). Catalysed by adenine phosphoribosyltransferase: APRT.
- Adenosine <=> AMP. ATP + Adenosine <=> ADP + AMP (R00185, EC 2.7.1.20). Catalysed by adenosine kinase: ADK (120409283).
- Adenosine <=> Adenine. Adenosine + Orthophosphate <=> Adenine + alpha-D-Ribose 1-phosphate (R01561, EC 2.4.2.1). Catalysed by purine-nucleoside phosphorylase: PNP; purine-nucleoside/S-methyl-5'-thioadenosine phosphorylase / adenosine deaminase: LACC1.
- Xanthine => Xanthosine 5'-phosphate. Xanthosine 5'-phosphate + Diphosphate <=> Xanthine + 5-Phospho-alpha-D-ribose 1-diphosphate (R02142, EC 2.4.2.8). Catalysed by hypoxanthine phosphoribosyltransferase: HPRT1.
- Xanthosine 5'-phosphate => Xanthosine. Xanthosine 5'-phosphate + H2O <=> Xanthosine + Orthophosphate (R02719, EC 3.1.3.5). Catalysed by 5'-nucleotidase: NT5C, NT5M, LOC120405363, NT5C1A, LOC120408137, NT5C2, LOC120400685, LOC120399064; 5'-nucleotidase: NT5E.
- Xanthosine <=> Xanthine. Xanthosine + Orthophosphate <=> Xanthine + alpha-D-Ribose 1-phosphate (R02297, EC 2.4.2.1). Catalysed by purine-nucleoside phosphorylase: PNP.
- ADP => AMP. ADP + H2O <=> AMP + Orthophosphate (R00122, EC 3.6.1.5). Catalysed by apyrase: 120386571, 120386589, 120386878, ENTPD3 (120398094), ENTPD1 (120369439).
- P1,P4-Bis(5'-adenosyl)tetraphosphate => ATP. P1,P4-Bis(5'-adenosyl)tetraphosphate + H2O <=> ATP + AMP (R00184, EC 3.6.1.17). Catalysed by bis(5'-nucleosidyl)-tetraphosphatase: NUDT2 (120408480).
- ATP => ADP. ATP + H2O <=> ADP + Orthophosphate (R00086, EC 3.6.1.15, 3.6.1.5, 3.6.1.-). Catalysed by adenosinetriphosphatase: ENTPD2 (120386768); apyrase: 120386571, 120386589, 120386878, ENTPD3, ENTPD1; nucleoside-triphosphatase: NTPCR (120400583).
- ATP => AMP. ATP + H2O <=> AMP + Diphosphate (R00087, EC 3.6.1.9). Catalysed by ectonucleotide pyrophosphatase/phosphodiesterase family member 1/3: ENPP3 (120401704), ENPP1 (120401731).
- ATP => 3',5'-Cyclic AMP. ATP <=> 3',5'-Cyclic AMP + Diphosphate (R00089, EC 4.6.1.1). Catalysed by adenylate cyclase 1: ADCY1 (120398088); adenylate cyclase 2: ADCY2 (120397653); adenylate cyclase 3: ADCY3 (120401447); adenylate cyclase 4: ADCY4 (120380361); adenylate cyclase 5: ADCY5 (120374831); adenylate cyclase 6: ADCY6 (120391118); adenylate cyclase 7: ADCY7 (120384768); adenylate cyclase 8: ADCY8 (120399258); adenylate cyclase 9: ADCY9 (120373164); adenylate cyclase 10: ADCY10 (120370427), 120405152.
- 3',5'-Cyclic AMP => AMP. 3',5'-Cyclic AMP + H2O <=> AMP (R00191, EC 3.1.4.17, 3.1.4.53). Catalysed by cAMP-specific phosphodiesterase 4: PDE4B (120370327), PDE4C (120391812), PDE4D (120407520), PDE4A (120390948); cGMP-inhibited 3',5'-cyclic phosphodiesterase B: PDE3B (120403719); dual 3',5'-cyclic-AMP and -GMP phosphodiesterase 11: PDE11A (120374623); calcium/calmodulin-dependent 3',5'-cyclic nucleotide phosphodiesterase: LOC120374419 (120374419), PDE1C (120397877), PDE1B (120391195); cGMP-dependent 3',5'-cyclic phosphodiesterase: PDE2A (120405770); high affinity cAMP-specific 3',5'-cyclic phosphodiesterase 7: PDE7A (120398047), PDE7B (120400690); high affinity cAMP-specific and IBMX-insensitive 3',5'-cyclic phosphodiesterase 8: PDE8A (120373131), PDE8B (120407320); cAMP and cAMP-inhibited cGMP 3',5'-cyclic phosphodiesterase 10: PDE10A (120400772); cGMP-inhibited 3',5'-cyclic phosphodiesterase A: PDE3A (120407962).
- GMP => IMP. IMP + Ammonia + NADP+ <=> GMP + NADPH + H+ (R01134, EC 1.7.1.7). Catalysed by GMP reductase: GMPR (120396504), GMPR2 (120381018).
- Guanine => GMP. GMP + Diphosphate <=> Guanine + 5-Phospho-alpha-D-ribose 1-diphosphate (R01229, EC 2.4.2.8). Catalysed by hypoxanthine phosphoribosyltransferase: HPRT1.
- GDP => GMP. GDP + H2O <=> GMP + Orthophosphate (R00328, EC 3.6.1.5, 3.6.1.6). Catalysed by apyrase: 120386571, 120386589, 120386878, ENTPD3, ENTPD1; ectonucleoside triphosphate diphosphohydrolase 5/6: ENTPD5 (120403093), ENTPD6 (120400964); soluble calcium-activated nucleotidase 1: CANT1 (120383780); ectonucleoside triphosphate diphosphohydrolase 4: ENTPD4 (120398378).
- dGTP => dGMP. dGTP + H2O <=> dGMP + Diphosphate (R01855, EC 3.6.1.-). Catalysed by XTP/dITP diphosphohydrolase: ITPA (120403202).
- dGMP <=> Deoxyguanosine. dGMP + H2O <=> Deoxyguanosine + Orthophosphate (R01968, EC 3.1.3.5, 3.1.3.89). Catalysed by 5'-nucleotidase: NT5C, NT5M, LOC120405363, NT5C1A, LOC120408137, NT5C2, LOC120400685, LOC120399064; 5'-deoxynucleotidase: HDDC2; 5'-nucleotidase: NT5E.
- Deoxyguanosine <=> dGMP. ATP + Deoxyguanosine <=> ADP + dGMP (R01967, EC 2.7.1.113). Catalysed by deoxycitidine/deoxyadenosine/deoxyguanosine kinase: DCK; deoxyguanosine kinase: DGUOK (120399019).
- dGMP <=> dGDP. ATP + dGMP <=> ADP + dGDP (R02090, EC 2.7.4.8). Catalysed by guanylate kinase: GUK1.
- N6-Succino-2-amino-2'-deoxyadenylate => dZMP. N6-Succino-2-amino-2'-deoxyadenylate <=> dZMP + Fumarate (R12851, EC 4.3.2.2). Catalysed by adenylosuccinate lyase: ADSL.
- dZMP => dZDP. dZMP + ATP <=> dZDP + ADP (R12852, EC 2.7.4.8). Catalysed by guanylate kinase: GUK1.
- dZDP => dZTP. dZDP + ATP <=> dZTP + ADP (R12853, EC 2.7.4.6). Catalysed by nucleoside-diphosphate kinase: 120383351, NME1, NME4, NME6, NME3, NME7.
- Deoxyguanosine <=> Guanine. Deoxyguanosine + Orthophosphate <=> Guanine + 2-Deoxy-D-ribose 1-phosphate (R01969, EC 2.4.2.1). Catalysed by purine-nucleoside phosphorylase: PNP.
- GTP => GDP. GTP + H2O <=> GDP + Orthophosphate (R00335, EC 3.6.1.5). Catalysed by apyrase: 120386571, 120386589, 120386878, ENTPD3, ENTPD1.
- GTP => GMP. GTP + H2O <=> GMP + Diphosphate (R00426, EC 3.6.1.9). Catalysed by ectonucleotide pyrophosphatase/phosphodiesterase family member 1/3: ENPP3, ENPP1.
- Guanosine 3'-diphosphate 5'-triphosphate <=> Guanosine 3',5'-bis(diphosphate). Guanosine 3'-diphosphate 5'-triphosphate + H2O <=> Guanosine 3',5'-bis(diphosphate) + Orthophosphate (R03409, EC 3.6.1.11). Catalysed by exopolyphosphatase: PRUNE1 (120390214).
- Guanosine 3',5'-bis(diphosphate) <=> GDP. Guanosine 3',5'-bis(diphosphate) + H2O <=> GDP + Diphosphate (R00336, EC 3.1.7.2). Catalysed by guanosine-3',5'-bis(diphosphate) 3'-pyrophosphohydrolase: HDDC3 (120373466).
- GTP => 3',5'-Cyclic GMP. GTP <=> 3',5'-Cyclic GMP + Diphosphate (R00434, EC 4.6.1.1, 4.6.1.2). Catalysed by adenylate cyclase 1: ADCY1; adenylate cyclase 2: ADCY2; adenylate cyclase 3: ADCY3; adenylate cyclase 4: ADCY4; adenylate cyclase 5: ADCY5; adenylate cyclase 6: ADCY6; adenylate cyclase 7: ADCY7; adenylate cyclase 8: ADCY8; adenylate cyclase 9: ADCY9; adenylate cyclase 10: ADCY10, 120405152; guanylate cyclase soluble subunit alpha: GUCY1A2 (120395944), GUCY1A1 (120405517); guanylate cyclase soluble subunit beta: 120372715, 120373856, GUCY1B1 (120407050); heat-stable enterotoxin receptor: LOC120373686 (120373686), LOC120374311 (120374311); guanylate cyclase 2D/E: GUCY2D (120381502); atrial natriuretic peptide receptor 1: NPR1 (120390152); atrial natriuretic peptide receptor 2: 120407255, NPR2 (120408252); guanylate cyclase 2G: LOC120369188 (120369188).
- 3',5'-Cyclic GMP => GMP. 3',5'-Cyclic GMP + H2O <=> GMP (R01234, EC 3.1.4.17, 3.1.4.35). Catalysed by cGMP-inhibited 3',5'-cyclic phosphodiesterase B: PDE3B; dual 3',5'-cyclic-AMP and -GMP phosphodiesterase 11: PDE11A; calcium/calmodulin-dependent 3',5'-cyclic nucleotide phosphodiesterase: LOC120374419, PDE1C, PDE1B; rod cGMP-specific 3',5'-cyclic phosphodiesterase subunit beta: PDE6B (120408039); cone cGMP-specific 3',5'-cyclic phosphodiesterase subunit alpha': PDE6C (120368651); retinal rod rhodopsin-sensitive cGMP 3',5'-cyclic phosphodiesterase subunit delta: PDE6D (120372119); retinal cone rhodopsin-sensitive cGMP 3',5'-cyclic phosphodiesterase subunit gamma: PDE6H (120374249); high affinity cGMP-specific 3',5'-cyclic phosphodiesterase 9: PDE9A (120396009); cGMP-specific 3',5'-cyclic phosphodiesterase: PDE5A (120405966); cGMP-dependent 3',5'-cyclic phosphodiesterase: PDE2A; cAMP and cAMP-inhibited cGMP 3',5'-cyclic phosphodiesterase 10: PDE10A; cGMP-inhibited 3',5'-cyclic phosphodiesterase A: PDE3A.
- GTP => P1,P4-Bis(5'-guanosyl) tetraphosphate. P1,P4-Bis(5'-guanosyl) tetraphosphate + H2O <=> GTP + GMP (R01232, EC 3.6.1.17). Catalysed by bis(5'-nucleosidyl)-tetraphosphatase: NUDT2.
- P1,P3-Bis(5'-adenosyl) triphosphate => ADP. P1,P3-Bis(5'-adenosyl) triphosphate + H2O <=> ADP + AMP (R00187, EC 3.6.1.29). Catalysed by bis(5'-adenosyl)-triphosphatase: FHIT (120368943); ectonucleotide pyrophosphatase/phosphodiesterase family member 4: ENPP4 (120402222).
- ITP => IDP. ITP + H2O <=> IDP + Orthophosphate (R00719, EC 3.6.1.5). Catalysed by apyrase: 120386571, 120386589, 120386878, ENTPD3, ENTPD1.
- IDP <=> ITP. ATP + IDP <=> ADP + ITP (R00722, EC 2.7.4.6). Catalysed by nucleoside-diphosphate kinase: 120383351, NME1, NME4, NME6, NME3, NME7; adenylate/nucleoside-diphosphate kinase: AK9.
- ITP => IMP. ITP + H2O <=> IMP + Diphosphate (R00720, EC 3.6.1.66). Catalysed by XTP/dITP diphosphohydrolase: ITPA.
- IDP => IMP. IDP + H2O <=> IMP + Orthophosphate (R00961, EC 3.6.1.5, 3.6.1.6, 3.6.1.64). Catalysed by apyrase: 120386571, 120386589, 120386878, ENTPD3, ENTPD1; ectonucleoside triphosphate diphosphohydrolase 5/6: ENTPD5, ENTPD6; soluble calcium-activated nucleotidase 1: CANT1; ectonucleoside triphosphate diphosphohydrolase 4: ENTPD4; U8 snoRNA-decapping enzyme: NUDT16 (120388497).
- ADP-ribose => D-Ribose 5-phosphate. ADP-ribose + H2O <=> AMP + D-Ribose 5-phosphate (R01054, EC 3.6.1.13, 3.6.1.53). Catalysed by manganese-dependent ADP-ribose/CDP-alcohol diphosphatase: ADPRM (120383222); ADP-ribose diphosphatase / 8-oxo-dGDP phosphatase / ADP-D-ribose pyrophosphorylase: NUDT5 (120395231); ADP-ribose diphosphatase: NUDT9 (120406251).
- alpha-D-Ribose 1-phosphate <=> D-Ribose 5-phosphate (R01057, EC 5.4.2.2, 5.4.2.7). Catalysed by phosphoglucomutase: PGM1 (120370663); phosphoglucomutase / phosphopentomutase: PGM2 (120406452).
- P1,P4-Bis(5'-xanthosyl) tetraphosphate => XTP. P1,P4-Bis(5'-xanthosyl) tetraphosphate + H2O <=> XTP + Xanthosine 5'-phosphate (R02805, EC 3.6.1.17). Catalysed by bis(5'-nucleosidyl)-tetraphosphatase: NUDT2.
- XTP => Xanthosine 5'-phosphate. XTP + H2O <=> Xanthosine 5'-phosphate + Diphosphate (R02720, EC 3.6.1.66). Catalysed by XTP/dITP diphosphohydrolase: ITPA.
- dIDP <=> dITP. ATP + dIDP <=> ADP + dITP (R03530, EC 2.7.4.6). Catalysed by nucleoside-diphosphate kinase: 120383351, NME1, NME4, NME6, NME3, NME7; adenylate/nucleoside-diphosphate kinase: AK9.
- dITP => 2'-Deoxyinosine 5'-phosphate. dITP + H2O <=> 2'-Deoxyinosine 5'-phosphate + Diphosphate (R03531, EC 3.6.1.66). Catalysed by XTP/dITP diphosphohydrolase: ITPA.
- dIDP => 2'-Deoxyinosine 5'-phosphate. dIDP + H2O <=> 2'-Deoxyinosine 5'-phosphate + Orthophosphate (R10235, EC 3.6.1.64). Catalysed by U8 snoRNA-decapping enzyme: NUDT16.
- Sulfate => Adenylyl sulfate. ATP + Sulfate <=> Diphosphate + Adenylyl sulfate (R00529, EC 2.7.7.4). Catalysed by 3'-phosphoadenosine 5'-phosphosulfate synthase: PAPSS1 (120406219), PAPSS2 (120369103).
- Adenylyl sulfate => 3'-Phosphoadenylyl sulfate. ATP + Adenylyl sulfate <=> ADP + 3'-Phosphoadenylyl sulfate (R00509, EC 2.7.1.25). Catalysed by 3'-phosphoadenosine 5'-phosphosulfate synthase: PAPSS1, PAPSS2.

Compounds on the reference map, across all species:
ATP; ADP; CO2; Ammonia; AMP; GDP; Glycine; DNA; GTP; RNA; Glyoxylate; 3'-Phosphoadenylyl sulfate; Adenosine 3',5'-bisphosphate; Sulfate; L-Glutamine; ITP; Urea; IDP; D-Ribose 5-phosphate; 5-Phospho-alpha-D-ribose 1-diphosphate; IMP; dATP; GMP; Adenine; Carbamoyl phosphate; dADP; Oxalate; Adenosine; Adenylyl sulfate; Guanine; Hypoxanthine; dGTP; HCO3-; Inosine; ADP-ribose; Deoxyguanosine; dAMP; dGDP; dGMP; Urate; Xanthine; Guanosine; Allantoate; Deoxyadenosine; 3',5'-Cyclic AMP; (S)-Ureidoglycolate; alpha-D-Ribose 1-phosphate; Xanthosine 5'-phosphate; XTP; Oxalureate; 3',5'-Cyclic GMP; Guanosine 3',5'-bis(diphosphate); P1,P4-Bis(5'-adenosyl)tetraphosphate; P1,P4-Bis(5'-guanosyl) tetraphosphate; dIDP; dITP; 3'-AMP; Oxamate; Xanthosine; (S)-Ureidoglycine; (R)(-)-Allantoin; (S)-Allantoin; 2',3'-Cyclic AMP; N-Formiminoglycine; 5-Phosphoribosylamine; Aminoimidazole ribotide; Adenosine tetraphosphate; Inosine 5'-tetraphosphate; N6-(1,2-Dicarboxyethyl)-AMP; 5'-Phosphoribosylglycinamide; 5-Amino-4-imidazolecarboxyamide; 5'-Phosphoribosyl-N-formylglycinamide; P1,P4-Bis(5'-xanthosyl) tetraphosphate; Guanosine 3'-diphosphate 5'-triphosphate; 2-(Formamido)-N1-(5'-phosphoribosyl)acetamidine; 1-(5'-Phosphoribosyl)-5-amino-4-imidazolecarboxamide; 1-(5'-Phosphoribosyl)-5-formamido-4-imidazolecarboxamide; 1-(5-Phospho-D-ribosyl)-5-amino-4-imidazolecarboxylate; 1-(5'-Phosphoribosyl)-5-amino-4-(N-succinocarboxamide)-imidazole; 5-Aminoimidazole; Deoxyinosine; Urate-3-ribonucleoside; 5-Ureido-4-imidazole carboxylate; 5-Amino-4-imidazole carboxylate; Acetyl adenylate; Guanosine 3'-phosphate; 2',3'-Cyclic GMP; Imidazolone; 2'-Deoxyinosine 5'-phosphate; P1,P3-Bis(5'-adenosyl) triphosphate; 5'-Benzoylphosphoadenosine; 5'-Butyrylphosphoinosine; 5-Hydroxyisourate; 5-Hydroxy-2-oxo-4-ureido-2,5-dihydro-1H-imidazole-5-carboxylate; 5-Carboxyamino-1-(5-phospho-D-ribosyl)imidazole; N6-Succino-2-amino-2'-deoxyadenylate; dZMP; dZDP; dZTP; 8-Hydroxyadenine; 2,8-Dihydroxyadenine

This pathway is Purine metabolism - Mauremys reevesii (Reeves's turtle).
KEGG pathway mrv00230
Class: Metabolism > Nucleotide metabolism

Modules complete in this genome:
- Adenine ribonucleotide biosynthesis, IMP => ADP,ATP (M00049)
- Guanine ribonucleotide biosynthesis, IMP => GDP,GTP (M00050)
- Deoxyribonucleotide biosynthesis, ADP/GDP/CDP/UDP => dATP/dGTP/dCTP/dUTP (M00053)
- PRPP biosynthesis, ribose-5P => PRPP (M00005)
- Guanine ribonucleotide degradation, GMP => Urate (M00959)
- Adenine ribonucleotide degradation, AMP => Urate (M00958)

Related pathways:
- Pentose phosphate pathway; Arginine biosynthesis; Alanine, aspartate and glutamate metabolism; Glycine, serine and threonine metabolism; Histidine metabolism; Glyoxylate and dicarboxylate metabolism; Thiamine metabolism; Riboflavin metabolism; Folate biosynthesis
